phaeogem Pelvetia canaliculata: glycolysis II (from fructose 6-phosphate)
Organism: Pelvetia canaliculata
11 reactions and 56 genes.

reaction | equation | compartment | EC | gene rule | PMID
2PGADEHYDRAT-RXN: 2-Phospho-D-glycerate hydro-lyase | 2-phospho-D-glycerate ⇌ phosphoenolpyruvate + H2O | cytosol | - | (P_canaliculata_contig17_8516_1) or (P_canaliculata_contig6778_20213_1) | -
PEPDEPHOS-RXN: ATP:pyruvate O2-phosphotransferase | H+ + phosphoenolpyruvate + ADP → pyruvate + ATP | cytosol | - | (P_canaliculata_contig2138_10595_1) or (P_canaliculata_contig114363_1843_1) or (P_canaliculata_contig28343_13024_1) or (P_canaliculata_contig11070_1409_1) or (P_canaliculata_contig114363_1843_1 and P_canaliculata_contig12397_3130_1) or (P_canaliculata_contig40315_15857_1) or (P_canaliculata_contig1101_1326_1) | -
PEPSYNTH-RXN: ATP:pyruvate,water phosphotransferase | H2O + pyruvate + ATP ⇌ 2 H+ + phosphate + phosphoenolpyruvate + AMP | cytosol | - | P_canaliculata_contig102823_420_1 | -
3PGAREARR-RXN: 2-Phospho-D-glycerate 2,3-phosphomutase | 2-phospho-D-glycerate ⇌ 3-phospho-D-glycerate | cytosol | - | (P_canaliculata_contig51303_17916_1) or (P_canaliculata_contig7587_21188_1) or (P_canaliculata_contig8630_22472_1) or (P_canaliculata_contig20463_10250_1) or (P_canaliculata_contig14814_6094_1) or (P_canaliculata_contig31072_13787_1) or (P_canaliculata_contig363_15007_1) or (P_canaliculata_contig19867_9956_1) | -
PHOSGLYPHOS-RXN: ATP:3-phospho-D-glycerate 1-phosphotransferase | 3-phospho-D-glycerate + ATP ⇌ 3-phospho-D-glyceroyl phosphate + ADP | cytosol | - | (P_canaliculata_contig36552_15078_1 and P_canaliculata_contig58367_18956_1) or (P_canaliculata_contig18777_9453_1) or (P_canaliculata_contig307_13689_1 and P_canaliculata_contig1_1_1) or (P_canaliculata_contig36552_15078_1) or (P_canaliculata_contig58367_18956_1) or (P_canaliculata_contig4383_16564_1 and P_canaliculata_contig18777_9453_1) or (P_canaliculata_contig2727_12636_1) or (P_canaliculata_contig307_13689_1) or (P_canaliculata_contig32_14002_1) or (P_canaliculata_contig136643_4707_1) or (P_canaliculata_contig2727_12635_1 and P_canaliculata_contig2727_12636_1) or (P_canaliculata_contig1_1_1) or (P_canaliculata_contig4383_16564_1) or (P_canaliculata_contig36552_15078_1 and P_canaliculata_contig32_14002_1 and P_canaliculata_contig58367_18956_1) | -
GAPOXNPHOSPHN-RXN: D-Glyceraldehyde-3-phosphate:NAD+ oxidoreductase(phosphorylating) | phosphate + NAD+ + D-glyceraldehyde 3-phosphate ⇌ H+ + 3-phospho-D-glyceroyl phosphate + NADH | cytosol | - | (P_canaliculata_contig12905_3768_1) or (P_canaliculata_contig9239_23225_1) or (P_canaliculata_contig19422_9748_1) or (P_canaliculata_contig6962_20430_1 and P_canaliculata_contig19422_9748_1) or (P_canaliculata_contig7422_21010_1) | -
RXN-15513: 2-Phospho-D-glycerate 2,3-phosphomutase | 2-phospho-D-glycerate ⇌ 3-phospho-D-glycerate | cytosol | - | (P_canaliculata_contig20463_10250_1) or (P_canaliculata_contig14814_6094_1) or (P_canaliculata_contig19867_9956_1) or (P_canaliculata_contig14960_6257_1) or (P_canaliculata_contig294_13328_1) or (P_canaliculata_contig51303_17916_1) | -
6PFRUCTPHOS-RXN: 6-phosphofructokinase | ATP + β-D-fructofuranose 6-phosphate → H+ + ADP + β-D-fructofuranose 1,6-bisphosphate | cytosol | - | (P_canaliculata_contig9173_23146_1) or (P_canaliculata_contig20231_10146_1) or (P_canaliculata_contig10228_361_1) or (P_canaliculata_contig9173_23146_1 and P_canaliculata_contig10228_361_1) or (P_canaliculata_contig12_2589_1) or (P_canaliculata_contig96219_23660_1) | -
F16ALDOLASE-RXN: 1,6-Diphosphofructose aldolase | β-D-fructofuranose 1,6-bisphosphate ⇌ D-glyceraldehyde 3-phosphate + glycerone phosphate | cytosol | - | (P_canaliculata_contig7855_21540_1) or (P_canaliculata_contig517_17991_1) or (P_canaliculata_contig708_20587_1) or (P_canaliculata_contig16258_7690_1) or (P_canaliculata_contig16885_8381_1) or (P_canaliculata_contig12197_2893_1) or (P_canaliculata_contig40363_15865_1) or (P_canaliculata_contig671_20138_1) or (P_canaliculata_contig15617_6999_1) or (P_canaliculata_contig815_21917_1 and P_canaliculata_contig12197_2893_1) or (P_canaliculata_contig125164_3284_1 and P_canaliculata_contig7855_21540_1) or (P_canaliculata_contig125164_3284_1) or (P_canaliculata_contig7956_21638_1) | -
TRIOSEPISOMERIZATION-RXN: D-Glyceraldehyde-3-phosphate ketol-isomerase | D-glyceraldehyde 3-phosphate ⇌ glycerone phosphate | cytosol | - | (P_canaliculata_contig7422_21010_1) or (P_canaliculata_contig36552_15078_1 and P_canaliculata_contig32_14002_1 and P_canaliculata_contig58367_18956_1) or (P_canaliculata_contig9239_23225_1) or (P_canaliculata_contig136643_4707_1) or (P_canaliculata_contig12905_3768_1) | -
F16BDEPHOS-RXN: D-fructose 1,6-diphosphatase | β-D-fructofuranose 1,6-bisphosphate + H2O → β-D-fructofuranose 6-phosphate + phosphate | cytosol | - | (P_canaliculata_contig137_4764_1) or (P_canaliculata_contig304_13617_1) or (P_canaliculata_contig25963_12241_1) or (P_canaliculata_contig383_15443_1) or (P_canaliculata_contig383_15443_1 and P_canaliculata_contig25963_12241_1) | -

Genes: P_canaliculata_contig17_8516_1, P_canaliculata_contig6778_20213_1, P_canaliculata_contig51303_17916_1, P_canaliculata_contig7587_21188_1, P_canaliculata_contig8630_22472_1, P_canaliculata_contig20463_10250_1, P_canaliculata_contig14814_6094_1, P_canaliculata_contig31072_13787_1, P_canaliculata_contig363_15007_1, P_canaliculata_contig19867_9956_1, P_canaliculata_contig9173_23146_1, P_canaliculata_contig20231_10146_1, P_canaliculata_contig10228_361_1, P_canaliculata_contig12_2589_1, P_canaliculata_contig96219_23660_1, P_canaliculata_contig7855_21540_1, P_canaliculata_contig517_17991_1, P_canaliculata_contig708_20587_1, P_canaliculata_contig16258_7690_1, P_canaliculata_contig16885_8381_1, P_canaliculata_contig12197_2893_1, P_canaliculata_contig40363_15865_1, P_canaliculata_contig671_20138_1, P_canaliculata_contig15617_6999_1, P_canaliculata_contig815_21917_1, P_canaliculata_contig125164_3284_1, P_canaliculata_contig7956_21638_1, P_canaliculata_contig137_4764_1, P_canaliculata_contig304_13617_1, P_canaliculata_contig25963_12241_1, P_canaliculata_contig383_15443_1, P_canaliculata_contig12905_3768_1, P_canaliculata_contig9239_23225_1, P_canaliculata_contig19422_9748_1, P_canaliculata_contig6962_20430_1, P_canaliculata_contig7422_21010_1, P_canaliculata_contig2138_10595_1, P_canaliculata_contig114363_1843_1, P_canaliculata_contig28343_13024_1, P_canaliculata_contig11070_1409_1, P_canaliculata_contig12397_3130_1, P_canaliculata_contig40315_15857_1, P_canaliculata_contig1101_1326_1, P_canaliculata_contig102823_420_1, P_canaliculata_contig36552_15078_1, P_canaliculata_contig58367_18956_1, P_canaliculata_contig18777_9453_1, P_canaliculata_contig307_13689_1, P_canaliculata_contig1_1_1, P_canaliculata_contig4383_16564_1, P_canaliculata_contig2727_12636_1, P_canaliculata_contig32_14002_1, P_canaliculata_contig136643_4707_1, P_canaliculata_contig2727_12635_1, P_canaliculata_contig14960_6257_1, P_canaliculata_contig294_13328_1